EMBL GEMs Saccharomonospora cyanea NA 134: Xylan Metabolism
Organism: Saccharomonospora cyanea NA 134
6 reactions and 3 genes.
The model file names no subsystems; reactions are grouped by the subsystem or pathway that their identifiers have in BiGG, VMH, KEGG or MetaCyc, so a group may be only a fragment of its pathway.

reaction | equation | compartment | EC | gene rule | PMID
GLCURS1: Alpha-glucuronidase, de-branching xylan | H2O + Xylan (4 backbone units, 1 glcur side chain) <-> D-Glucuronate + Xylotetraose | cytosol | - | WP_005456163.1 | -
XYLOS1: Exo-xylosidase | 3 H2O + Xylotetraose <-> 4 D-Xylose | cytosol | - | WP_005457463.1 | -
XYLOS2: Exo-xylosidase | 2 H2O + Xylotriose <-> 3 D-Xylose | cytosol | - | WP_005457463.1 | -
XYLOS3: Exo-xylosidase | H2O + Xylobiose <-> 2 D-Xylose | cytosol | - | WP_005457463.1 | -
XYL2e: Xylanase (endo-acting) (extracellular) | H2O + Xylan (12 backbone units, 3 glcur side chain) -> Xylan (4 backbone units, 1 glcur side chain) + Xylan (8 backbone units, 2 glcur side chain) | extracellular space | - | WP_005453499.1 | -
XYLe: Xylanase (endo-acting) (extracellular) | H2O + Xylan (8 backbone units, 2 glcur side chain) -> 2 Xylan (4 backbone units, 1 glcur side chain) | extracellular space | - | WP_005453499.1 | -

Genes: WP_005456163.1, WP_005453499.1, WP_005457463.1